Organism: Massilia putida 6NM-7, genome GCF_001941825.1 (Betaproteobacteria); 4 of 5 orthologous groups of one pathway present.

- XapA, Purine nucleoside phosphorylase (COG0005; EC 2.4.2.1): BVG12_RS04240 (WP_075791324.1, 281 aa), BVG12_RS25320 (WP_075794803.1, 283 aa)
- Apt, Adenine/guanine phosphoribosyltransferases (COG0503; EC 2.4.2.7): BVG12_RS14445 (WP_083685058.1, 180 aa)
- HptA, Hypoxanthine-guanine phosphoribosyltransferase (COG0634; EC 2.4.2.8): BVG12_RS20290 (WP_075793980.1, 196 aa)
- Hpt1, Hypoxanthine phosphoribosyltransferase (COG2236; EC  2.4.2.8;EC 2.4.2.22): BVG12_RS11715 (WP_075792536.1, 180 aa)
Not found in this genome: DeoD (COG0813)

Pathway or system: Purine salvage.
